Nutrient uptake > nitrogen assimilation > nitrate uptake system > nitrate-CPK-NLP signalling network
Carica papaya, MapMan bin assignment (PLAZA 5.0)

Identifier: 25.1.2.4
Parent bin: Nutrient uptake > nitrogen assimilation > nitrate uptake system
Child terms with annotated genes: Nutrient uptake > nitrogen assimilation > nitrate uptake system > nitrate-CPK-NLP signalling network > nitrate response regulator kinase (CPK10/30) (1)

Nutrient uptake > nitrogen assimilation > nitrate uptake system > nitrate-CPK-NLP signalling network > nitrate response regulator kinase (CPK10/30) (1):
Cpa.g.sc17.194
